Organism: Cucumis sativus
Source: MapMan bin assignment (MapMan store resource 536)

Genes assigned to this bin (5):
csav3_2g017270, csav3_3g042960, csav3_6g008800, csav3_6g043100, csav3_7g008760

MapMan bin: Protein modification > phosphorylation > CAMK protein kinase superfamily > protein kinase (CRK)
Identifier: 18.4.5.5
Parent bin: Protein modification > phosphorylation > CAMK protein kinase superfamily
